L-isoleucine biosynthesis in Weissella paramesenteroides ATCC 33313

Class: Amino-acid biosynthesis. Proteins placed by automatic annotation (unreviewed entries).

Sub-pathway: L-isoleucine from 2-oxobutanoate
Step 4 of 4: branched-chain-amino-acid transaminase (EC 2.6.1.42). Genes: ilvE (HMPREF0877_1905, C5RD59)
  L-valine + 2-oxoglutarate = 3-methyl-2-oxobutanoate + L-glutamate [RHEA:24813]
  L-leucine + 2-oxoglutarate = 4-methyl-2-oxopentanoate + L-glutamate [RHEA:18321]
  L-isoleucine + 2-oxoglutarate = (S)-3-methyl-2-oxopentanoate + L-glutamate [RHEA:24801]
